Tgfbr1
Organism: Rattus norvegicus (translated from human by orthology)
Evidence: text mining, prediction, high-throughput screens or automatic expansion of pathway diagrams; not curated as such by hand
Identifier: A0A0H2UHE8

Text-mined or predicted regulation:
1. A6HC52 induces transcription of Tgfbr1 [ExTRI; PMID 21056993]
2. A6HSC2 represses transcription of Tgfbr1 [GEREDB; PMID 11517165]
3. E2f4 regulates transcription of Tgfbr1 [HTRIdb, PAZAR, DoRothEA confidence D; PMID 17531812]
4. Ets1 induces transcription of Tgfbr1 [ARACNe-GTEx, ExTRI, PAZAR, DoRothEA confidence D; PMID 18798011]
5. Sp1 (Transcription factor Sp1) induces transcription of Tgfbr1 [ExTRI; PMID 15905358]
6. Tfap2a induces transcription of Tgfbr1 [ExTRI; PMID 15905358]
7. Transcription factors without a cited paper, each regulates transcription of Tgfbr1: A0A8I5ZMQ8, Egr1, Fos, Foxa1, Gata2, Gata3, Hnf4a, Runx1, Tfap2c, Zfp263 [PAZAR, DoRothEA confidence D]; Ikzf1, Sox10, Tcf7 [ReMap, DoRothEA confidence D]; Stat5b [ARACNe-GTEx, ReMap, DoRothEA confidence C]